Citric acid cycle in Escherichia coli MS 79 10
Subsystem of AGORA2 Escherichia coli MS 79 10, a genome-scale metabolic model of Escherichia coli MS 79 10, version 2.01. It holds 24 reactions and 25 genes.

1. aconitase (half-reaction A, Citrate hydro-lyase), EC 4.2.1.3
   Citrate <-> cis-Aconitate + H2O  (cytosol)
   Genes: HMPREF9349_RS21710 or (HMPREF9349_RS11995 and HMPREF9349_RS11995)

2. aconitase (half-reaction B, Isocitrate hydro-lyase), EC 4.2.1.3
   cis-Aconitate + H2O <-> Isocitrate  (cytosol)
   Genes: HMPREF9349_RS21710 or (HMPREF9349_RS11995 and HMPREF9349_RS11995)

3. isocitrate dehydrogenase NAD irreversible
   Isocitrate + NAD+ -> 2-Oxoglutarate + CO2 + NADH  (cytosol)

4. isocitrate dehydrogenase (NADP), EC 1.1.1.42
   Isocitrate + NADP+ <-> 2-Oxoglutarate + CO2 + NADPH  (cytosol)

5. 2-oxoglutarate dehydrogenase, EC 1.2.4.2
   2-Oxoglutarate + H+ + Thiamine diphosphate -> 3-Carboxy-1-hydroxypropyl-ThPP + CO2  (cytosol)
   Genes: HMPREF9349_RS04365

6. 3-Carboxy-1-hydroxypropyl-ThPP:lipoamide, EC 1.2.4.2
   3-Carboxy-1-hydroxypropyl-ThPP + lipoamide <-> S-Succinyldihydrolipoamide + Thiamine diphosphate  (cytosol)
   Genes: HMPREF9349_RS04365

7. Isocitrate lyase, EC 4.1.3.1
   Isocitrate -> glyoxylate + Succinate  (cytosol)
   Genes: HMPREF9349_RS17985

8. succinate dehydrogenase, EC 1.3.5.2
   FAD + Succinate <-> FADH2 + Fumarate  (cytosol)
   Genes: HMPREF9349_RS04385 or HMPREF9349_RS04380 or ((HMPREF9349_RS14950 or HMPREF9349_RS04370) and (HMPREF9349_RS14695 or HMPREF9349_RS14945 or HMPREF9349_RS04375) and unknown gene) or HMPREF9349_RS14960 or HMPREF9349_RS14955

9. fumarate reductase, EC 1.3.99.1
   Fumarate + Menaquinol 8 -> Menaquinone 8 + Succinate  (cytosol)
   Genes: (HMPREF9349_RS04375 or HMPREF9349_RS14695 or HMPREF9349_RS14945) or (HMPREF9349_RS14955 and HMPREF9349_RS14960 and HMPREF9349_RS04385 and unknown genes and HMPREF9349_RS04380) or ((HMPREF9349_RS04375 or HMPREF9349_RS14945 or HMPREF9349_RS14695) and (HMPREF9349_RS14950 or HMPREF9349_RS04370))

10. Malate dehydrogenase (menaquinone 8 as acceptor), EC 1.1.5.4
   L-malate + Menaquinone 8 -> Menaquinol 8 + Oxaloacetate  (cytosol)
   Genes: HMPREF9349_RS12220

11. Malate Dehydrogenase, EC 1.1.1.299, 1.1.1.37
   L-malate + NAD+ <-> H+ + NADH + Oxaloacetate  (cytosol)
   Genes: HMPREF9349_RS09865

12. Oxaloacetate synthase, reversible, EC 2.3.3.1, 2.3.3.3, 4.1.3.7
   Citrate + CoA + H+ <-> Acetyl-CoA + H2O + Oxaloacetate  (cytosol)
   Genes: HMPREF9349_RS04390

13. phosphoenolpyruvate carboxykinase, EC 4.1.1.49
   ATP + Oxaloacetate -> ADP + CO2 + Phosphoenolpyruvate  (cytosol)

14. succinate dehydrogenase (irreversible), EC 1.3.5.2
   Ubiquinone-8 + Succinate -> Fumarate + Ubiquinol-8  (cytosol)
   Genes: (HMPREF9349_RS04375 or HMPREF9349_RS14695 or HMPREF9349_RS14945) or (HMPREF9349_RS04380 and unknown genes and HMPREF9349_RS14960 and HMPREF9349_RS04385 and HMPREF9349_RS14955) or ((HMPREF9349_RS04375 or HMPREF9349_RS14945 or HMPREF9349_RS14695) and (HMPREF9349_RS04370 or HMPREF9349_RS14950))

15. fumarate reductase, EC 1.3.99.1
   2-Demethylmenaquinol 8 + Fumarate -> 2-Demethylmenaquinone 8 + Succinate  (cytosol)
   Genes: (HMPREF9349_RS04375 or HMPREF9349_RS14695 or HMPREF9349_RS14945) or (HMPREF9349_RS14955 and HMPREF9349_RS14960 and HMPREF9349_RS04385 and HMPREF9349_RS04380 and unknown genes or ((HMPREF9349_RS14945 or HMPREF9349_RS14695 or HMPREF9349_RS04375) and (HMPREF9349_RS04370 or HMPREF9349_RS14950))

16. succinyl-CoA synthetase (ADP-forming), EC 6.2.1.5
   ATP + CoA + Succinate <-> ADP + phosphate + Succinyl-CoA  (cytosol)
   Genes: HMPREF9349_RS12975 and unknown gene

17. succinyl-CoA:enzyme N6-(dihydrolipoyl)lysine S-succinyltransferase, irreversible
   dihydrolipoamide + Succinyl-CoA -> S-Succinyldihydrolipoamide + CoA  (cytosol)
   Genes: HMPREF9349_RS04360

18. fumarate reductase, EC 1.3.99.1
   Fumarate + Ubiquinol-8 -> Ubiquinone-8 + Succinate  (cytosol)

19. Fumarase, EC 4.2.1.2
   Fumarate + H2O <-> L-malate  (cytosol)
   Genes: HMPREF9349_RS11285 or HMPREF9349_RS03500 or HMPREF9349_RS11290

20. (S)-Malate:FAD oxidoreductase, irreversible
   FAD + L-malate -> FADH2 + Oxaloacetate  (cytosol)
   Genes: HMPREF9349_RS12220

21. Malate dehydrogenase (ubiquinone 8 as acceptor), EC 1.1.5.4
   L-malate + Ubiquinone-8 -> Oxaloacetate + Ubiquinol-8  (cytosol)
   Genes: HMPREF9349_RS12220

22. malic enzyme (NAD), EC 1.1.1.38
   L-malate + NAD+ -> CO2 + NADH + Pyruvate  (cytosol)
   Genes: HMPREF9349_RS10030

23. Citrate Lyase, EC 4.1.3.6
   Citrate -> Acetate + Oxaloacetate  (cytosol)
   Genes: HMPREF9349_RS10505 or HMPREF9349_RS10500 or HMPREF9349_RS10510

24. succinate dehyrdogenase, EC 1.3.99.1
   FADH2 + Ubiquinone-8 <-> FAD + Ubiquinol-8  (cytosol)
   Genes: ((HMPREF9349_RS14695 or HMPREF9349_RS14945 or HMPREF9349_RS04375) and (HMPREF9349_RS04370 or HMPREF9349_RS14950)) or HMPREF9349_RS04385 or HMPREF9349_RS04380